Glycosylphosphatidylinositol-anchor biosynthesis in Cellulomonas xylanilytica

Class: Glycolipid biosynthesis. Proteins placed by automatic annotation (unreviewed entries).

Other members. Genes: CXY01_03160 (A0A510UZ74)
